DUMP biosynthesis in Slackia heliotrinireducens DSM 20476

Class: Pyrimidine metabolism. Proteins placed by automatic annotation (unreviewed entries).

Sub-pathway: dUMP from dCTP (dUTP route)
Step 2 of 2: dUTP diphosphatase (EC 3.6.1.23). Genes: dut (Shel_10830, C7N5D3)
  dUTP + H2O = dUMP + diphosphate + H(+) [RHEA:10248]
